One subsystem of EMBL GEMs Sulfitobacter pseudonitzschiae SMR1, a genome-scale metabolic model of Sulfitobacter pseudonitzschiae SMR1: 3 reactions and 5 genes.
The model file names no subsystems; reactions are grouped by the subsystem or pathway that their identifiers have in BiGG, VMH, KEGG or MetaCyc, so a group may be only a fragment of its pathway.

- ATP + CoA + Propionate (n-C3:0) => AMP + Propanoyl-CoA + Diphosphate in the cytosol. Acetyl-CoA synthase (propionate) (EC 6.2.1.17), encoded by WP_089420265.1 or WP_089420973.1 or WP_089422226.1 or WP_089423322.1.
- ATP + Bicarbonate + Propanoyl-CoA => ADP + H+ + (S)-Methylmalonyl-CoA + Phosphate in the cytosol. Propionyl-CoA carboxylase (EC 6.4.1.3), encoded by WP_089422109.1.
- CoA + NAD+ + (S)-Methylmalonate semialdehyde => CO2 + NADH + Propanoyl-CoA in the cytosol. (S)-Methylmalonate semialdehyde:NAD+ oxidoreductase (CoA-propanoylating) (EC 1.2.1.27), no gene assigned.

Genes: WP_089420265.1, WP_089420973.1, WP_089422226.1, WP_089423322.1, WP_089422109.1

Subsystem: Propanoate metabolism